Formaldehyde degradation in Paraburkholderia humisilvae

Class: One-carbon metabolism. Proteins placed by automatic annotation (unreviewed entries).

Sub-pathway: formate from formaldehyde (H(4)MPT route)
Step 3 of 5: methenyltetrahydromethanopterin cyclohydrolase (EC 3.5.4.27). Genes: mch (LMG29542_00807, A0A6J5D6F4)
  5,10-methenyl-5,6,7,8-tetrahydromethanopterin + H2O = N(5)-formyl-5,6,7,8-tetrahydromethanopterin + H(+) [RHEA:19053]
Step 4 of 5: formylmethanofuran--tetrahydromethanopterin N-formyltransferase (EC 2.3.1.101). Genes: fhcD (LMG29542_00897, A0A6J5D484)
  N-formylmethanofuran + 5,6,7,8-tetrahydromethanopterin + H(+) = N(5)-formyl-5,6,7,8-tetrahydromethanopterin + methanofuran [RHEA:18061]
